Phosphatidylethanolamine biosynthesis in Rugamonas fusca

Class: Phospholipid metabolism. Proteins placed by automatic annotation (unreviewed entries).

Sub-pathway: phosphatidylethanolamine from CDP-diacylglycerol
Step 2 of 2: phosphatidylserine decarboxylase (EC 4.1.1.65). Genes: psd (H3H36_25310, A0A7W2EMU7)
  a 1,2-diacyl-sn-glycero-3-phospho-L-serine + H(+) = a 1,2-diacyl-sn-glycero-3-phosphoethanolamine + CO2 [RHEA:20828]
